Leucodelphinidin biosynthesis

Organism: Eucalyptus grandis
Source: Plant Reactome R-EGR-1119322; GO: obsolete leucoanthocyanidin biosynthetic process (GO:0051557)

Inferred computationally, by protein orthology, from the curated rice pathway; names of forms and residue numbers follow that pathway's proteins.

Parent pathway: Secondary metabolism

Steps (the source gives no order):

1. eriodictyol+O2+alpha-ketoglutarate->dihydroquercetin+CO2+succinate
eriodictyol + O2 + 2OG => dihydroquercetin + CO2 + SUCCA
Takes place in: cytosol
Catalyst: LOC104422756, flavanone 3-dioxygenase activity (EC 1.14.11.9)
Where:
  2OG = 2-oxoglutarate(2-)
  dihydroquercetin = (+)-taxifolin
  SUCCA = succinate(2-)

2. dihydrokaempferol + NADPH + H+ + O2 -> dihydroquercetin + NADP+ + H2O
dihydrokaempferol + NADPH + H+ + O2 => dihydroquercetin + NADP+ + H2O
Takes place in: cytosol
Catalyst: Homologues of flavonoid-3-hydroxylase (LOC_OS10G16974.1), flavonoid 3'-monooxygenase activity (EC 1.14.14.82)
Where:
  Homologues of flavonoid-3-hydroxylase (LOC_OS10G16974.1) = any of EUGRSUZ_B00579, LOC104420450, LOC104420423, LOC104420432

Members (5): EUGRSUZ_B00579, LOC104420423, LOC104420432, LOC104420450, LOC104422756